Organism: Oryza punctata

Inferred computationally, by protein orthology, from the curated rice pathway; names of forms and residue numbers follow that pathway's proteins.

Steps (the source gives no order):

1. Methylglyoxal formation from amino acetone
Reaction: aminoacetone [cytosol] + H2O + O2 [cytosol] => NH3 [cytosol] + H2O2 [cytosol] + MGXL [cytosol]
Catalyst: Amine oxidase [cytosol], primary methylamine oxidase activity (EC 1.4.3.21)
Where:
  MGXL = methylglyoxal
  Amine oxidase = any of OPUNC06G12880, OPUNC06G12890, OPUNC07G18320

2. Threonine to glycine formation
Reaction: L-Thr => Gly + CH3CHO
Compartment: cytosol
Catalyst: OPUNC04G16470, L-allo-threonine aldolase activity (EC 4.1.2.49)
Where:
  L-Thr = L-threonine zwitterion
  Gly = glycine zwitterion
  CH3CHO = acetaldehyde

Genes (4): OPUNC04G16470, OPUNC06G12880, OPUNC06G12890, OPUNC07G18320

Name of the pathway: Threonine degradation
Plant Reactome R-OPU-1119271; GO: L-threonine catabolic process (GO:0006567)

Part of: Amino acid catabolism